D-alanine biosynthesis in Anaerosporobacter mobilis DSM 15930

Class: Amino-acid biosynthesis. Proteins placed by automatic annotation (unreviewed entries).

Sub-pathway: D-alanine from L-alanine
Step 1 of 1: alanine racemase (EC 5.1.1.1). Genes: SAMN02746066_04133 (A0A1M7N0F2)
  L-alanine = D-alanine [RHEA:20249]
